Hydrogen sulfide biosynthesis in Rubellimicrobium roseum

Class: Sulfur metabolism. Proteins placed by automatic annotation (unreviewed entries).

Sub-pathway: sulfite from sulfate
Step 1 of 3: sulfate adenylyltransferase (EC 2.7.7.4); adenylyl-sulfate kinase (EC 2.7.1.25). Genes: cysC (FHG71_00580, A0A5C4NM90)
  sulfate + ATP + H(+) = adenosine 5'-phosphosulfate + diphosphate [RHEA:18133]
  adenosine 5'-phosphosulfate + ATP = 3'-phosphoadenylyl sulfate + ADP + H(+) [RHEA:24152]
